Clearance of dopamine

Organism: Danio rerio
Source: Reactome R-DRE-379401

Inferred computationally, by protein orthology, from the curated human pathway; names of forms and residue numbers follow that pathway's proteins.

Part of: Neurotransmitter clearance
Child pathways:
- Enzymatic degradation of Dopamine by monoamine oxidase
- Enzymatic degradation of dopamine by COMT

Steps, following the curated links (steps without a link are placed after those that make their inputs):

Reaction 1: Reuptake of dopamine from the synaptic cleft into neurons
Inputs: Cl- [extracellular region] + Na+ [extracellular region] + DA [extracellular region]
Outputs: DA [cytosol] + Na+ [cytosol] + Cl- [cytosol]
Enzyme or catalyst: SLC6A3 [plasma membrane], monoamine transmembrane transporter activity
Where:
  DA = dopaminium(1+)
Evidence (PubMed): 8125921, 10889531
Leads to: Enzymatic degradation of dopamine by COMT, Enzymatic degradation of Dopamine by monoamine oxidase

Reaction 2: DAT binds DRIs
Inputs: DRIs [extracellular region] + SLC6A3 [plasma membrane]
Outputs: SLC6A3:DRIs [plasma membrane]
Where:
  DRIs = any of bupropion, dexamfetamine, dexmethylphenidate, mazindol, methylphenidate, mondafinil, trimipramine, solriamfetol
  bupropion = bupropion [Guide to Pharmacology:7135]
  dexamfetamine = dexamfetamine [Guide to Pharmacology:2147]
  dexmethylphenidate = dexmethylphenidate [Guide to Pharmacology:7554]
  mazindol = mazindol [Guide to Pharmacology:4797]
  methylphenidate = methylphenidate [Guide to Pharmacology:7236]
  mondafinil = modafinil [Guide to Pharmacology:7555]
  trimipramine = trimipramine [Guide to Pharmacology:7317]
  solriamfetol = solriamfetol [Guide to Pharmacology:10342]
  SLC6A3:DRIs = complex of DRIs, SLC6A3
Evidence (PubMed): 2693052, 9537821, 11357798

Reaction 3: MAOA inhibitors bind MAOA:FAD
Inputs: MAOA:FAD [mitochondrial outer membrane] + MAOA Inhibitors [cytosol]
Outputs: MAOA:FAD:MAOA Inhibitors [mitochondrial outer membrane]
Where:
  MAOA:FAD = complex of FAD(3-), MAOA
  MAOA Inhibitors = any of GNF-Pf-695, pirlindole, Parnate®, selegiline, toloxatone, isocarboxazid, bifemelane
  GNF-Pf-695 = moclobemide [Guide to Pharmacology:7428]
  pirlindole = pirlindole [Guide to Pharmacology:6638]
  Parnate® = tranylcypromine [Guide to Pharmacology:5281]
  selegiline = selegiline [Guide to Pharmacology:6639]
  toloxatone = toloxatone [PubChem Compound:34521]
  isocarboxazid = isocarboxazid [Guide to Pharmacology:7204]
  bifemelane = bifemelane [Guide to Pharmacology:11742]
  MAOA:FAD:MAOA Inhibitors = complex of MAOA:FAD, MAOA Inhibitors
Evidence (PubMed): 21680183, 15110846, 9564636, 26316187, 21200377, 18426226, 8875133, 31045589, 1705137

Genes (sub-pathways included) (4): comta, maoa, slc6a3, tomt